ABC transporters - Anaerocellum danielii
KEGG pathway cdan02010
Organism: Anaerocellum danielii (Prokaryotes > Bacteria > other Bacillota > Anaerocellum)
The steps and any description are KEGG's general ones. This genome's genes are matched to them by orthology.
Class: Environmental Information Processing > Membrane transport

## Interactions and regulation (reference wiring, genes placed by orthology)
Orthophosphate is linked to the complex of pstB + pstA + pstC + SOJ16_001109 [pstS]/SOJ16_002744 [pstS] (relation type not given).
Tungstate is linked to the complex of SOJ16_000820 [tupC] + SOJ16_000819 [tupB] + SOJ16_000818 [tupA] (relation type not given).
Alkanesulfonate is linked to the complex of SOJ16_001133 [ssuB] + SOJ16_001134 [ssuC] + SOJ16_001132 [ssuA] (relation type not given).
Sodium cation is linked to the complex of SOJ16_000104 [natA] + SOJ16_000103 [natB] (relation type not given).
Molybdate is linked to the complex of SOJ16_000484 [modB] + modA (relation type not given).
Maltose/Maltodextrin is linked to ugpC (relation type not given).
Galactose oligosaccharide/Cyclomaltodextrin/Maltodextrin is linked to the complex of ugpC + SOJ16_002559 [ganQ] + SOJ16_002560 [ganP] + SOJ16_002556 [cycB] (relation type not given).
L-Valine/L-Leucine/L-Isoleucine is linked to the complex of SOJ16_001336 [livF] + SOJ16_001337 [livG] + SOJ16_001338 [livM] + SOJ16_001339 [livH] + SOJ16_000488 [livK]/SOJ16_001340 [livK] (relation type not given).
Melibiose/Raffinose/Isomaltotriose is linked to the complex of ugpC + SOJ16_000085 [msmG] group (SOJ16_000085 [msmG], SOJ16_000093 [msmG], SOJ16_000230 [msmG], SOJ16_000596 [msmG]) + SOJ16_000084 [msmF] group (SOJ16_000084 [msmF], SOJ16_000092 [msmF], SOJ16_000229 [msmF], SOJ16_000595 [msmF]) + SOJ16_000091 [msmE] group (SOJ16_000091 [msmE], SOJ16_000228 [msmE], SOJ16_000573 [msmE], SOJ16_000594 [msmE]) (relation type not given).
Mannitol/D-Sorbitol is linked to ugpC (relation type not given).
D-Methionine is linked to the complex of SOJ16_001115 [metN] + SOJ16_001116 [metI] + SOJ16_001117 [metQ] (relation type not given).
Sucrose/Maltose/alpha,alpha-Trehalose is linked to ugpC (relation type not given).
Aldotetraouronic acid is linked to the complex of SOJ16_000075 [lplC] group (SOJ16_000075 [lplC], SOJ16_000571 [lplC], SOJ16_000584 [lplC], SOJ16_000846 [lplC], SOJ16_002128 [lplC], SOJ16_002153 [lplC], SOJ16_002206 [lplC], SOJ16_002461 [lplC], SOJ16_002540 [lplC]) + SOJ16_000074 [lplB] group (SOJ16_000074 [lplB], SOJ16_000570 [lplB], SOJ16_000583 [lplB], SOJ16_000845 [lplB], SOJ16_002129 [lplB], SOJ16_002154 [lplB], SOJ16_002207 [lplB], SOJ16_002460 [lplB], SOJ16_002541 [lplB]) + SOJ16_000076 [lplA] group (SOJ16_000076 [lplA], SOJ16_000572 [lplA], SOJ16_000585 [lplA], SOJ16_000842 [lplA], SOJ16_000844 [lplA], SOJ16_002152 [lplA], SOJ16_002205 [lplA], SOJ16_002459 [lplA], SOJ16_002542 [lplA]) (relation type not given).
Oligopeptide is linked to the complex of SOJ16_001907 [oppF] + SOJ16_001908 [oppD] + SOJ16_001909 [oppC] + SOJ16_001910 [oppB] + SOJ16_001906 [oppA] (relation type not given).
alpha,alpha-Trehalose/Maltose is linked to the complex of SOJ16_002437 [thuG] + SOJ16_002438 [thuF] + SOJ16_002439 [thuE] (relation type not given).
Cellobiose is linked to ugpC (relation type not given).
alpha-1,5-L-Arabinobiose/alpha-1,5-L-Arabinotriose/alpha-1,5-L-Arabinotetraose is linked to ugpC (relation type not given).
Chitobiose is linked to ugpC (relation type not given).
D-Glucose/D-Mannose is linked to ugpC (relation type not given).
Adenosine/Inosine/Uridine is linked to the complex of SOJ16_001783 [bmpA] + SOJ16_001779 [nupC] + SOJ16_001781 [nupA] + SOJ16_001780 [nupB] (relation type not given).
Zinc cation is linked to the complex of SOJ16_002306 [znuC] + SOJ16_002307 [znuB] + SOJ16_002305 [znuA] (relation type not given).
D-Xylose is linked to the complex of SOJ16_000101 [xylG] + SOJ16_000102 [xylH] + xylF/SOJ16_000096 [xylF] (relation type not given).
AI-2/D-Ribose/D-Xylose is linked to the complex of SOJ16_002373 [rbsA]/SOJ16_002376 [rbsA] + SOJ16_002372 [rbsC] + SOJ16_002371 [rbsB] (relation type not given).
Cobalt ion is linked to the complex of SOJ16_000855 [cbiQ] + cbiM + SOJ16_000856 [cbiO] + SOJ16_000854 [cbiN] (relation type not given).
Nickel is linked to the complex of SOJ16_000855 [cbiQ] + cbiM + SOJ16_000856 [cbiO] (relation type not given).
Biotin is linked to SOJ16_002534 [bioY] (relation type not given).
Biotin is linked to the complex of SOJ16_001664 [ecfT] + SOJ16_001666 [ecfA1] + SOJ16_002534 [bioY] + SOJ16_001665 [ecfA2] (relation type not given).

## Genes
SOJ16_000818: extracellular solute-binding protein [K05772]
SOJ16_000819: ABC transporter permease [K05773]
SOJ16_000820: ATP-binding cassette domain-containing protein [K06857; EC 7.3.2.6]
SOJ16_001132: aliphatic sulfonate ABC transporter substrate-binding protein [K15553]
SOJ16_001134: ABC transporter permease [K15554]
SOJ16_001133: ABC transporter ATP-binding protein [K15555; EC 7.6.2.14]
modA (SOJ16_000483): molybdate ABC transporter substrate-binding protein [K02020]
SOJ16_000484: ABC transporter permease subunit [K02018]
ugpC (SOJ16_001803): sn-glycerol-3-phosphate ABC transporter ATP-binding protein UgpC [K10112; EC 7.5.2.-]
SOJ16_002556: maltose ABC transporter substrate-binding protein [K15770]
SOJ16_002560: sugar ABC transporter permease [K15771]
SOJ16_002559: sugar ABC transporter permease [K15772]
SOJ16_000091: extracellular solute-binding protein [K10117]
SOJ16_000228: extracellular solute-binding protein [K10117]
SOJ16_000573: extracellular solute-binding protein [K10117]
SOJ16_000594: extracellular solute-binding protein [K10117]
SOJ16_000084: sugar ABC transporter permease [K10118]
SOJ16_000092: sugar ABC transporter permease [K10118]
SOJ16_000229: sugar ABC transporter permease [K10118]
SOJ16_000595: sugar ABC transporter permease [K10118]
SOJ16_000085: carbohydrate ABC transporter permease [K10119]
SOJ16_000093: carbohydrate ABC transporter permease [K10119]
SOJ16_000230: carbohydrate ABC transporter permease [K10119]
SOJ16_000596: carbohydrate ABC transporter permease [K10119]
SOJ16_000076: extracellular solute-binding protein [K17318]
SOJ16_000572: ABC transporter substrate-binding protein [K17318]
SOJ16_000585: ABC transporter substrate-binding protein [K17318]
SOJ16_000842: ABC transporter substrate-binding protein [K17318]
SOJ16_000844: ABC transporter substrate-binding protein [K17318]
SOJ16_002152: ABC transporter substrate-binding protein [K17318]
SOJ16_002205: extracellular solute-binding protein [K17318]
SOJ16_002459: extracellular solute-binding protein [K17318]
SOJ16_002542: ABC transporter substrate-binding protein [K17318]
SOJ16_000074: ABC transporter permease subunit [K17319]
SOJ16_000570: ABC transporter permease subunit [K17319]
SOJ16_000583: ABC transporter permease subunit [K17319]
SOJ16_000845: ABC transporter permease subunit [K17319]
SOJ16_002129: ABC transporter permease subunit [K17319]
SOJ16_002154: ABC transporter permease subunit [K17319]
SOJ16_002207: sugar ABC transporter permease [K17319]
SOJ16_002460: ABC transporter permease subunit [K17319]
SOJ16_002541: ABC transporter permease subunit [K17319]
SOJ16_000075: carbohydrate ABC transporter permease [K17320]
SOJ16_000571: carbohydrate ABC transporter permease [K17320]
SOJ16_000584: carbohydrate ABC transporter permease [K17320]
SOJ16_000846: carbohydrate ABC transporter permease [K17320]
SOJ16_002128: carbohydrate ABC transporter permease [K17320]
SOJ16_002153: carbohydrate ABC transporter permease [K17320]
SOJ16_002206: carbohydrate ABC transporter permease [K17320]
SOJ16_002461: carbohydrate ABC transporter permease [K17320]
SOJ16_002540: carbohydrate ABC transporter permease [K17320]
SOJ16_002439: ABC transporter substrate-binding protein [K10236]
SOJ16_002438: ABC transporter permease subunit [K10237]
SOJ16_002437: carbohydrate ABC transporter permease [K10238]
SOJ16_001783: BMP family ABC transporter substrate-binding protein [K07335]
SOJ16_001780: ABC transporter permease [K23535]
SOJ16_001779: ABC transporter permease [K23536]
SOJ16_001781: ABC transporter ATP-binding protein [K23537]
SOJ16_002371: substrate-binding domain-containing protein [K10439]
SOJ16_002372: ABC transporter permease [K10440]
SOJ16_002373: sugar ABC transporter ATP-binding protein [K10441; EC 7.5.2.7]
SOJ16_002376: sugar ABC transporter ATP-binding protein [K10441; EC 7.5.2.7]
SOJ16_000096: substrate-binding domain-containing protein [K10543]
xylF (SOJ16_000100): D-xylose ABC transporter substrate-binding protein [K10543]
SOJ16_000102: sugar ABC transporter permease [K10544]
SOJ16_000101: xylose ABC transporter ATP-binding protein [K10545; EC 7.5.2.10]
SOJ16_001109: phosphate ABC transporter substrate-binding protein [K02040]
SOJ16_002744: phosphate ABC transporter substrate-binding protein PstS family protein [K02040]
pstC (SOJ16_001110): phosphate ABC transporter permease subunit PstC [K02037]
pstA (SOJ16_001111): phosphate ABC transporter permease PstA [K02038]
pstB (SOJ16_001444): phosphate ABC transporter ATP-binding protein PstB [K02036; EC 7.3.2.1]
SOJ16_000488: ABC transporter substrate-binding protein [K01999]
SOJ16_001340: ABC transporter substrate-binding protein [K01999]
SOJ16_001339: branched-chain amino acid ABC transporter permease [K01997]
SOJ16_001338: branched-chain amino acid ABC transporter permease [K01998]
SOJ16_001337: ABC transporter ATP-binding protein [K01995]
SOJ16_001336: ABC transporter ATP-binding protein [K01996]
SOJ16_001117: MetQ/NlpA family ABC transporter substrate-binding protein [K02073]
SOJ16_001116: methionine ABC transporter permease [K02072]
SOJ16_001115: methionine ABC transporter ATP-binding protein [K02071]
SOJ16_001906: peptide ABC transporter substrate-binding protein [K15580]
SOJ16_001910: ABC transporter permease [K15581]
SOJ16_001909: ABC transporter permease [K15582]
SOJ16_001908: ABC transporter ATP-binding protein [K15583]
SOJ16_001907: dipeptide ABC transporter ATP-binding protein [K10823]
SOJ16_002305: metal ABC transporter substrate-binding protein [K09815]
SOJ16_002307: metal ABC transporter permease [K09816]
SOJ16_002306: metal ABC transporter ATP-binding protein [K09817; EC 7.2.2.20]
SOJ16_000854: PDGLE domain-containing protein [K02009]
cbiM (SOJ16_000853): cobalt transporter CbiM [K02007]
SOJ16_000855: energy-coupling factor transporter transmembrane component T [K02008]
SOJ16_000856: ABC transporter ATP-binding protein [K02006]
SOJ16_002534: biotin transporter BioY [K03523]
SOJ16_001664: energy-coupling factor transporter transmembrane component T [K16785]
SOJ16_001666: energy-coupling factor transporter ATPase [K16786; EC 7.-.-.-]
SOJ16_001665: energy-coupling factor transporter ATPase [K16787; EC 7.-.-.-]
SOJ16_000103: ABC transporter permease [K09696]
SOJ16_000104: ATP-binding cassette domain-containing protein [K09697; EC 7.2.2.4]
SOJ16_000892: ABC transporter ATP-binding protein [K20459]
ftsX (SOJ16_001800): permease-like cell division protein FtsX [K09811]
ftsE (SOJ16_001801): cell division ATP-binding protein FtsE [K09812]
SOJ16_000046: ABC transporter ATP-binding protein [K18889]
SOJ16_001498: ABC transporter ATP-binding protein [K18889]
SOJ16_000047: ABC transporter ATP-binding protein [K18890]
SOJ16_001499: ABC transporter ATP-binding protein [K18890]
SOJ16_002584: ABC transporter ATP-binding protein [K18887]
SOJ16_002632: ABC transporter ATP-binding protein [K18887]
SOJ16_002583: ABC transporter ATP-binding protein [K18888]
SOJ16_002631: ABC transporter ATP-binding protein [K18888]
SOJ16_001357: peptidase domain-containing ABC transporter [K20344]
